DUMP biosynthesis in Maribacter algicola

Class: Pyrimidine metabolism. Proteins placed by automatic annotation (unreviewed entries).

Sub-pathway: dUMP from dCTP (dUTP route)
Step 2 of 2: dUTP diphosphatase (EC 3.6.1.23). Genes: dut (DZC72_05220, A0A3R8RPQ0)
  dUTP + H2O = dUMP + diphosphate + H(+) [RHEA:10248]
